L-homocysteine biosynthesis in Streptomyces tubercidicus

Class: Amino-acid biosynthesis. Proteins placed by automatic annotation (unreviewed entries).

Sub-pathway: L-homocysteine from S-adenosyl-L-homocysteine
Step 1 of 1: adenosylhomocysteinase (EC 3.13.2.1). Genes: ahcY (Stube_41640, A0A640UXL9)
  S-adenosyl-L-homocysteine + H2O = L-homocysteine + adenosine [RHEA:21708]
